One subsystem of EMBL GEMs Leisingera methylohalidivorans DSM 14336 DSM 14336 MB2, a genome-scale metabolic model of Leisingera methylohalidivorans DSM 14336 DSM 14336 MB2: 3 reactions.
The model file names no subsystems; reactions are grouped by the subsystem or pathway that their identifiers have in BiGG, VMH, KEGG or MetaCyc, so a group may be only a fragment of its pathway.

1. 4-aminobutyrate/glutamate antiport
   4-Aminobutanoate [cytosol] + L-Glutamate [extracellular space] ⇌ L-Glutamate [cytosol] + 4-Aminobutanoate [extracellular space]

2. 3-hydroxycinnamic acid transport via proton symport, reversible
   3-hydroxycinnamic acid [extracellular space] + H+ [extracellular space] ⇌ 3-hydroxycinnamic acid [cytosol] + H+ [cytosol]

3. 3-(3-hydroxyphenyl)propionate transport via proton symport, reversible
   3-(3-hydroxy-phenyl)propionate [extracellular space] + H+ [extracellular space] ⇌ 3-(3-hydroxy-phenyl)propionate [cytosol] + H+ [cytosol]

Subsystem: Putative Transporters